Pathway: Sphingolipid metabolism - Saccharomycodes ludwigii
KEGG pathway slud00600
Organism: Saccharomycodes ludwigii (Eukaryotes > Fungi > Ascomycetes > Saccharomycetes)
Projected from a reference pathway through KEGG orthologs, so not all of it need apply to this organism.
Class: Metabolism > Lipid metabolism

Sphingosine degradation (module M00100, complete in this genome):
Step 1: Sphingosine => Sphingosine 1-phosphate. Sphingosine + ATP <=> Sphingosine 1-phosphate + ADP (R01926, EC 2.7.1.91). Catalysed by sphingosine kinase: SCDLUD_000912.
Step 2: Sphingosine 1-phosphate => Ethanolamine phosphate. Sphingosine 1-phosphate <=> Ethanolamine phosphate + Hexadecenal (R06516, EC 4.1.2.27). Catalysed by sphinganine-1-phosphate aldolase: SCDLUD_004612.

Sphingosine biosynthesis (module M00099, partly present):
Step 1: Palmitoyl-CoA => 3-Dehydrosphinganine. Palmitoyl-CoA + L-Serine <=> 3-Dehydrosphinganine + CoA + CO2 (R01281, EC 2.3.1.50). Catalysed by serine palmitoyltransferase: SCDLUD_001608, SCDLUD_004851.
Step 2: 3-Dehydrosphinganine => Sphinganine. Reaction R02978. No gene is listed for this step.
Step 3: Sphinganine => Dihydroceramide. Acyl-CoA + Sphinganine <=> CoA + Dihydroceramide (R06517, EC 2.3.1.297). Catalysed by very-long-chain ceramide synthase: SCDLUD_000004, SCDLUD_004105.
Step 4: Dihydroceramide => N-Acylsphingosine. Dihydroceramide + 2 Ferrocytochrome b5 + Oxygen + 2 H+ <=> N-Acylsphingosine + 2 Ferricytochrome b5 + 2 H2O (R06519, EC 1.14.19.17). Catalysed by sphingolipid 4-desaturase/C4-monooxygenase: SCDLUD_000005.
Step 5: N-Acylsphingosine => Sphingosine. Reaction R01494. No gene is listed for this step.

Further reactions:
Dihydroceramide => Sphinganine. Dihydroceramide + H2O <=> Fatty acid + Sphinganine (R06518, EC 3.5.1.23). Catalysed by dihydroceramidase: SCDLUD_002036.
Sphinganine => Sphinganine 1-phosphate. ATP + Sphinganine <=> ADP + Sphinganine 1-phosphate (R02976, EC 2.7.1.91). Catalysed by sphingosine kinase: SCDLUD_000912.
Sphinganine 1-phosphate => Ethanolamine phosphate. Sphinganine 1-phosphate <=> Ethanolamine phosphate + Hexadecanal (R02464, EC 4.1.2.27). Catalysed by sphinganine-1-phosphate aldolase: SCDLUD_004612.
Sphinganine 1-phosphate => Sphinganine. Sphinganine 1-phosphate + H2O <=> Sphinganine + Orthophosphate (R06520, EC 3.1.3.4, 3.1.3.-). Catalysed by dihydrosphingosine 1-phosphate phosphatase: SCDLUD_002626.
Sphinganine => Phytosphingosine. Sphinganine + 2 Ferrocytochrome b5 + Oxygen + 2 H+ <=> Phytosphingosine + 2 Ferricytochrome b5 + H2O (R06525, EC 1.14.18.5). Catalysed by sphinganine C4-monooxygenase: SCDLUD_004618.
Phytosphingosine => Phytoceramide. C26-CoA + Phytosphingosine <=> CoA + Phytoceramide (R06527, EC 2.3.1.297). Catalysed by very-long-chain ceramide synthase: SCDLUD_000004, SCDLUD_004105.
Dihydroceramide => Phytoceramide. Dihydroceramide + 2 Ferrocytochrome b5 + Oxygen + 2 H+ <=> Phytoceramide + 2 Ferricytochrome b5 + H2O (R06526, EC 1.14.18.5). Catalysed by sphinganine C4-monooxygenase: SCDLUD_004618.
Sphingomyelin => N-Acylsphingosine. Sphingomyelin + H2O <=> N-Acylsphingosine + Choline phosphate (R02541, EC 3.1.4.12). Catalysed by sphingomyelin phosphodiesterase 2: SCDLUD_003876.

Modules complete in this genome:
Sphingosine degradation (M00100)
